One subsystem of EMBL GEMs Rhodohalobacter halophilus JZ3C29, a genome-scale metabolic model of Rhodohalobacter halophilus JZ3C29: 4 reactions and 1 gene.
The model file names no subsystems; reactions are grouped by the subsystem or pathway that their identifiers have in BiGG, VMH, KEGG or MetaCyc, so a group may be only a fragment of its pathway.

reaction | equation | compartment | EC | gene rule | PMID
3 Hydroxyacyl ACPCoA Transacylase | (R)-3-Hydroxytetradecanoyl-[acyl-carrier protein] + CoA <=> Acyl carrier protein + (R)-3-hydroxytetradecanoyl-coa | cytosol | - | - | -
3 Hydroxyacyl ACPCoA Transacylase | (R)-3-Hydroxyoctanoyl-[acyl-carrier protein] + CoA <=> Acyl carrier protein + (R)-Hydroxyoctanoyl-CoA | cytosol | - | - | -
3R  3 Hydroxyacyl CoANADP oxidoreductase | 3-Oxooctanoyl-CoA + H+ + NADPH <=> NADP+ + (R)-Hydroxyoctanoyl-CoA | cytosol | 1.1.1.36 | WP_069130582.1 | -
3R  3 Hydroxyacyl CoANADP oxidoreductase | 3-Oxotetradecanoyl-CoA + H+ + NADPH <=> NADP+ + (R)-3-hydroxytetradecanoyl-coa | cytosol | 1.1.1.36 | WP_069130582.1 | -

Subsystem: PHAs Metabolism